Organism: Glycine max
Source: MapMan bin assignment (PLAZA 5.0)

Arginase (3):
- Glyma.03G028000
- LOC100778423 (arginase 1, mitochondrial)
- LOC100789799 (arginase 1, mitochondrial)

Urease (2):
- LOC547672 (urease)
- LOC547716 (urease)

Urease accessory protein activities (5):
EU3, LOC100797024, LOC100800094, LOC547706, LOC547960

MapMan bin: Amino acid metabolism > degradation > arginine
Identifier: 4.2.1
Parent bin: Amino acid metabolism > degradation
Child terms with annotated genes: Amino acid metabolism > degradation > arginine > arginase (3); Amino acid metabolism > degradation > arginine > urease (2); Amino acid metabolism > degradation > arginine > urease accessory protein activities (5)
